# Protein biosynthesis > mRNA quality control > NMD Nonsense-Mediated Decay > eRF1-eRF3 aberrant mRNA detection complex > component eRF1

Organism: Sorghum bicolor
Source: MapMan bin assignment (PLAZA 5.0)

Genes assigned to this bin (3):
- LOC8055826 (eukaryotic peptide chain release factor subunit 1-2)
- LOC8058380 (eukaryotic peptide chain release factor subunit 1-3)
- LOC8062938 (eukaryotic peptide chain release factor subunit 1-3)

Identifier: 17.3.2.1.1
Parent bin: Protein biosynthesis > mRNA quality control > NMD Nonsense-Mediated Decay > eRF1-eRF3 aberrant mRNA detection complex
